Organism: Climacteris rufus. Proteins placed by automatic annotation (unreviewed entries).

Sub-pathway: acetoacetate and fumarate from L-phenylalanine
Step 1 of 6: phenylalanine 4-monooxygenase (EC 1.14.16.1). Genes: Pah (CLIRUF_R09562, A0A7K6RCH9)
  (6R)-L-erythro-5,6,7,8-tetrahydrobiopterin + L-phenylalanine + O2 = (4aS,6R)-4a-hydroxy-L-erythro-5,6,7,8-tetrahydrobiopterin + L-tyrosine [RHEA:20273]
Step 2 of 6: tyrosine transaminase (EC 2.6.1.5); aromatic-amino-acid transaminase (EC 2.6.1.57). Genes: Tat (CLIRUF_R03768, A0A7K6QET7)
  L-tyrosine + 2-oxoglutarate = 3-(4-hydroxyphenyl)pyruvate + L-glutamate [RHEA:15093]
Step 4 of 6: homogentisate 1,2-dioxygenase (EC 1.13.11.5). Genes: Hgd (CLIRUF_R05333, A0A7K6R1S7)
  homogentisate + O2 = 4-maleylacetoacetate + H(+) [RHEA:15449]
Step 5 of 6: maleylacetoacetate isomerase (EC 5.2.1.2); glutathione transferase (EC 2.5.1.18). Genes: Gstz1 (CLIRUF_R00820, A0A7K6RAK6)
  4-maleylacetoacetate = 4-fumarylacetoacetate [RHEA:14817]
  RX + glutathione = an S-substituted glutathione + a halide anion + H(+) [RHEA:16437]
Step 6 of 6: fumarylacetoacetase (EC 3.7.1.2). Genes: Fah (CLIRUF_R07247, A0A7K6QJ79)
  4-fumarylacetoacetate + H2O = acetoacetate + fumarate + H(+) [RHEA:10244]

Pathway: L-phenylalanine degradation (amino-acid degradation) in Climacteris rufus.
